Pathway: Efferocytosis - Dyella kyungheensis
KEGG pathway dky04148
Organism: Dyella kyungheensis (Prokaryotes > Bacteria > other Gammaproteobacteria > Dyella)
The steps and any description are KEGG's general ones. This genome's genes are matched to them by orthology.
Only part of this genome's gene assignments is listed here.
Class: Cellular Processes > Transport and catabolism

## Genes
- petA (ACN9MB_05490): ubiquinol-cytochrome c reductase iron-sulfur subunit [K00411; EC 7.1.1.8]
- rocF (ACN9MB_03910): arginase [K01476; EC 3.5.3.1]
- speC (ACN9MB_20835): ornithine decarboxylase [K01581; EC 4.1.1.17]
